Coenzyme metabolism > tetrahydrofolate metabolism > p-aminobenzoate biosynthesis
Brassica napus, MapMan bin assignment (PLAZA 5.0)

Identifier: 7.5.1
Parent bin: Coenzyme metabolism > tetrahydrofolate metabolism
Child terms with annotated genes: Coenzyme metabolism > tetrahydrofolate metabolism > p-aminobenzoate biosynthesis > aminodeoxychorismate synthase (4); Coenzyme metabolism > tetrahydrofolate metabolism > p-aminobenzoate biosynthesis > aminodeoxychorismate lyase (3)

Coenzyme metabolism > tetrahydrofolate metabolism > p-aminobenzoate biosynthesis > aminodeoxychorismate synthase (4):
A04p21930 A07p19340 C04p22120 C04p58070

Coenzyme metabolism > tetrahydrofolate metabolism > p-aminobenzoate biosynthesis > aminodeoxychorismate lyase (3):
C03p14720, A03p12510, C03p14730
